L-valine biosynthesis in Cytospora schulzeri

Class: Amino-acid biosynthesis. Proteins placed by automatic annotation (unreviewed entries).

Sub-pathway: L-valine from pyruvate
Step 1 of 4: acetolactate synthase (EC 2.2.1.6). Genes: VMCG_05066 (A0A423WMK3)
  2 pyruvate + H(+) = (2S)-2-acetolactate + CO2 [RHEA:25249]
Step 2 of 4: ketol-acid reductoisomerase (NADP(+)) (EC 1.1.1.86); ketol-acid reductoisomerase [NAD(P)(+)] (EC 1.1.1.383). Genes: VMCG_07914 (A0A423W0E1)
  (2R)-2,3-dihydroxy-3-methylbutanoate + NADP(+) = (2S)-2-acetolactate + NADPH + H(+) [RHEA:22068]
  (2R,3R)-2,3-dihydroxy-3-methylpentanoate + NADP(+) = (S)-2-ethyl-2-hydroxy-3-oxobutanoate + NADPH + H(+) [RHEA:13493]
Step 3 of 4: dihydroxy-acid dehydratase (EC 4.2.1.9). Genes: VMCG_10308 (A0A423VCH1)
  (2R)-2,3-dihydroxy-3-methylbutanoate = 3-methyl-2-oxobutanoate + H2O [RHEA:24809]
  (2R,3R)-2,3-dihydroxy-3-methylpentanoate = (S)-3-methyl-2-oxopentanoate + H2O [RHEA:27694]

Not placed at a step:
Other members. Genes: VMCG_05389 (A0A423WJZ1)
